Gluconeogenesis in Levilactobacillus namurensis DSM 19117

Class: Carbohydrate biosynthesis. Proteins placed by automatic annotation (unreviewed entries).

Member: pyruvate, water dikinase (EC 2.7.9.2). Genes: FD30_GL001967 (A0A0R1K2M6)
  pyruvate + ATP + H2O = phosphoenolpyruvate + AMP + phosphate + 2 H(+) [RHEA:11364]
Member: glucose-6-phosphate isomerase (EC 5.3.1.9). Genes: pgi (FD30_GL001339, A0A0R1JZ72)
  alpha-D-glucose 6-phosphate = beta-D-fructose 6-phosphate [RHEA:11816]
Member: triose-phosphate isomerase (EC 5.3.1.1). Genes: tpiA (FD30_GL001596, A0A0R1JYW9)
  D-glyceraldehyde 3-phosphate = dihydroxyacetone phosphate [RHEA:18585]
